A KEGG organism pathway
Organism: Nodularia sphaerocarpa (Prokaryotes > Bacteria > Cyanobacteriota > Nodularia)
Derived from the reference map by orthology, which does not show that the pathway is active here.

## Reaction sequence 1
Step 1: L-Serine <=> O-Acetyl-L-serine. L-Serine + Acetyl-CoA <=> O-Acetyl-L-serine + CoA (R00586, EC 2.3.1.30). Catalysed by serine O-acetyltransferase: cysE_1 (BDGGKGIB_00191), cysE_2 (BDGGKGIB_03784).
Step 2: O-Acetyl-L-serine + Hydrogen sulfide => L-Cysteine. O-Acetyl-L-serine + Hydrogen sulfide <=> L-Cysteine + Acetate (R00897, EC 2.5.1.47). Catalysed by cysteine synthase: cysK1_1 (BDGGKGIB_00130), cbs (BDGGKGIB_02348), cysK1_2 (BDGGKGIB_03355).

## Reaction sequence 2 (genes listed for only part of it)
Step 1: L-Aspartate => 4-Phospho-L-aspartate. ATP + L-Aspartate <=> ADP + 4-Phospho-L-aspartate (R00480, EC 2.7.2.4). Catalysed by aspartate kinase: lysC (BDGGKGIB_03305).
Step 2: 4-Phospho-L-aspartate => L-Aspartate 4-semialdehyde. L-Aspartate 4-semialdehyde + Orthophosphate + NADP+ <=> 4-Phospho-L-aspartate + NADPH + H+ (R02291, EC 1.2.1.11). Catalysed by aspartate-semialdehyde dehydrogenase: asd (BDGGKGIB_00455).
Step 3: L-Aspartate 4-semialdehyde <=> L-Homoserine. L-Homoserine + NAD+ <=> L-Aspartate 4-semialdehyde + NADH + H+ (R01773, EC 1.1.1.3). Catalysed by homoserine dehydrogenase: hom (BDGGKGIB_03131). Alternatively: L-Homoserine + NADP+ <=> L-Aspartate 4-semialdehyde + NADPH + H+ (R01775, EC 1.1.1.3). Catalysed by homoserine dehydrogenase: hom.
Step 4: L-Homoserine <=> O-Succinyl-L-homoserine. Reaction R01777. No gene is listed for this step.
Step 5: O-Succinyl-L-homoserine => L-Cystathionine. Reaction R03260. No gene is listed for this step.
Step 6: From the product of step 3: L-Homoserine => O-Phospho-L-homoserine. ATP + L-Homoserine <=> ADP + O-Phospho-L-homoserine (R01771, EC 2.7.1.39). Catalysed by homoserine kinase: thrB (BDGGKGIB_02589).
Step 7: O-Phospho-L-homoserine => L-Cystathionine. Reaction R13363. No gene is listed for this step.
Step 8: L-Cystathionine => L-Homocysteine. Reaction R01286. No gene is listed for this step.
Step 9: L-Homocysteine => L-Methionine. 5-Methyltetrahydrofolate + L-Homocysteine <=> Tetrahydrofolate + L-Methionine (R00946, EC 2.1.1.13). Catalysed by 5-methyltetrahydrofolate--homocysteine methyltransferase: metH (BDGGKGIB_03379).

## Reaction sequence 3 (genes listed for only part of it)
Step 1: L-Methionine => S-Adenosyl-L-methionine. Orthophosphate + Diphosphate + S-Adenosyl-L-methionine <=> ATP + L-Methionine + H2O (R00177, EC 2.5.1.6). Catalysed by S-adenosylmethionine synthetase: metK (BDGGKGIB_03134).
Step 2: S-Adenosyl-L-methionine => S-Adenosyl-L-homocysteine. S-Adenosyl-L-methionine + DNA cytosine <=> S-Adenosyl-L-homocysteine + 5-Methylcytosine in DNA (R04858, EC 2.1.1.37). Catalysed by DNA (cytosine-5)-methyltransferase 1: hhaIM (BDGGKGIB_00625), bspRIM_1 (BDGGKGIB_00903), bspRIM_2 (BDGGKGIB_00954), ydiO (BDGGKGIB_01831), haeIIIM_1 (BDGGKGIB_02608), haeIIIM_2 (BDGGKGIB_02665).
Step 3: S-Adenosyl-L-homocysteine => L-Homocysteine. S-Adenosyl-L-homocysteine + H2O <=> Adenosine + L-Homocysteine (R00192, EC 3.13.2.1). Catalysed by adenosylhomocysteinase: ahcY (BDGGKGIB_00255).
Step 4: L-Serine + L-Homocysteine => L-Cystathionine. Reaction R01290. No gene is listed for this step.

## Further reactions
* 5'-Methylthioadenosine => S-Methyl-5-thio-D-ribose 1-phosphate. 5'-Methylthioadenosine + Orthophosphate <=> Adenine + S-Methyl-5-thio-D-ribose 1-phosphate (R01402, EC 2.4.2.28). Catalysed by 5'-methylthioadenosine phosphorylase: mtnP (BDGGKGIB_03847); purine-nucleoside/S-methyl-5'-thioadenosine phosphorylase / adenosine deaminase: BDGGKGIB_01883.
* S-Methyl-5-thio-D-ribose 1-phosphate <=> S-Methyl-5-thio-D-ribulose 1-phosphate (R04420, EC 5.3.1.23). Catalysed by methylthioribose-1-phosphate isomerase: mtnA (BDGGKGIB_01947).
* 1,2-Dihydroxy-5-(methylthio)pent-1-en-3-one => 4-Methylthio-2-oxobutanoic acid. 1,2-Dihydroxy-5-(methylthio)pent-1-en-3-one + Oxygen <=> 4-Methylthio-2-oxobutanoic acid + Formate (R07364, EC 1.13.11.54). Catalysed by 1,2-dihydroxy-3-keto-5-methylthiopentene dioxygenase: mtnD (BDGGKGIB_01646).
* 1,2-Dihydroxy-5-(methylthio)pent-1-en-3-one => 3-(Methylthio)propanoate. 1,2-Dihydroxy-5-(methylthio)pent-1-en-3-one + Oxygen <=> 3-(Methylthio)propanoate + Formate + CO (R07363, EC 1.13.11.53). Catalysed by 1,2-dihydroxy-3-keto-5-methylthiopentene dioxygenase: mtnD.
* L-Aspartate 4-semialdehyde => L-Homocysteine. Hydrogen sulfide + L-Aspartate 4-semialdehyde + 2 Reduced ferredoxin + 2 H+ <=> L-Homocysteine + H2O + 2 Oxidized ferredoxin (R12505, EC 2.8.1.16). Catalysed by L-aspartate semialdehyde sulfurtransferase: BDGGKGIB_02331; L-aspartate semialdehyde sulfurtransferase ferredoxin: cutD (BDGGKGIB_01701).
* 3-Sulfino-L-alanine => 3-Sulfinylpyruvate. 3-Sulfino-L-alanine + 2-Oxoglutarate <=> 3-Sulfinylpyruvate + L-Glutamate (R02619, EC 2.6.1.1). Catalysed by aspartate aminotransferase: BDGGKGIB_00272.
* Mercaptopyruvate => Pyruvate. Mercaptopyruvate + Thioredoxin <=> Hydrogen sulfide + Pyruvate + Thioredoxin disulfide (R03105, EC 2.8.1.2). Catalysed by thiosulfate/3-mercaptopyruvate sulfurtransferase: sseA (BDGGKGIB_04281).
* L-Cysteine <=> Mercaptopyruvate. L-Cysteine + 2-Oxoglutarate <=> Mercaptopyruvate + Glutamate (R00896, EC 2.6.1.1). Catalysed by aspartate aminotransferase: BDGGKGIB_00272.
* L-Cysteate <=> 3-Sulfopyruvate. L-Cysteate + 2-Oxoglutarate <=> 3-Sulfopyruvate + L-Glutamate (R02433, EC 2.6.1.1). Catalysed by aspartate aminotransferase: BDGGKGIB_00272.
* 3-Phosphonooxypyruvate <=> 3-Phospho-D-glycerate. 3-Phospho-D-glycerate + NAD+ <=> 3-Phosphonooxypyruvate + NADH + H+ (R01513, EC 1.1.1.95). Catalysed by D-3-phosphoglycerate dehydrogenase / 2-oxoglutarate reductase: serA (BDGGKGIB_03452).
* O-Phospho-L-serine => L-Cysteine. O-Phospho-L-serine + Hydrogen sulfide <=> L-Cysteine + Orthophosphate (R07274, EC 2.5.1.47). Catalysed by cysteine synthase: cysK1_1, cbs, cysK1_2.
* (2R)-3-Sulfolactate <=> 3-Sulfopyruvate. (2R)-3-Sulfolactate + NAD+ <=> 3-Sulfopyruvate + NADH + H+ (R07136, EC 1.1.1.37). Catalysed by malate dehydrogenase: mdh (BDGGKGIB_02264).

Name of this pathway: Cysteine and methionine metabolism - Nodularia sphaerocarpa
KEGG pathway nsph00270
Class: Metabolism > Amino acid metabolism

Cysteine and methionine are sulfur-containing amino acids. Cysteine is synthesized from serine through different pathways in different organism groups. In bacteria and plants, cysteine is converted from serine (via acetylserine) by transfer of hydrogen sulfide. In animals, methionine-derived homocysteine is used as sulfur source and its condensation product with serine (cystathionine) is converted to cysteine. Cysteine is metabolized to pyruvate in multiple routes. Methionine is an essential amino acid, which animals cannot synthesize. In bacteria and plants, methionine is synthesized from aspartate. S-Adenosylmethionine (SAM), synthesized from methionine and ATP, is a methyl group donor in many important transfer reactions including DNA methylation for regulation of gene expression. SAM may also be used to regenerate methionine in the methionine salvage pathway.

## Modules complete in this genome
* Cysteine biosynthesis, serine => cysteine (M00021)
